# Histidine metabolism - Corynebacterium appendicis
KEGG pathway capp00340
Organism: Corynebacterium appendicis (Prokaryotes > Bacteria > Actinomycetota > Corynebacterium)
Genes are placed on KEGG's reference pathway by orthology. The organism may not use every step.
Class: Metabolism > Amino acid metabolism

[Histidine biosynthesis, PRPP => histidine (module M00026, complete in this genome)]
(1) 5-Phospho-alpha-D-ribose 1-diphosphate <=> 1-(5-Phospho-D-ribosyl)-ATP. 1-(5-Phospho-D-ribosyl)-ATP + Diphosphate <=> ATP + 5-Phospho-alpha-D-ribose 1-diphosphate (R01071, EC 2.4.2.17). Catalysed by ATP phosphoribosyltransferase: hisG (CAPP_06045).
(2) 1-(5-Phospho-D-ribosyl)-ATP => Phosphoribosyl-AMP. 1-(5-Phospho-D-ribosyl)-ATP + H2O <=> Phosphoribosyl-AMP + Diphosphate (R04035, EC 3.6.1.31). Catalysed by phosphoribosyl-ATP pyrophosphohydrolase: hisE (CAPP_06050).
(3) Phosphoribosyl-AMP => 5-(5-Phospho-D-ribosylaminoformimino)-1-(5-phosphoribosyl)-imidazole-4-carboxamide. Phosphoribosyl-AMP + H2O <=> 5-(5-Phospho-D-ribosylaminoformimino)-1-(5-phosphoribosyl)-imidazole-4-carboxamide (R04037, EC 3.5.4.19). Catalysed by phosphoribosyl-AMP cyclohydrolase: CAPP_07665.
(4) 5-(5-Phospho-D-ribosylaminoformimino)-1-(5-phosphoribosyl)-imidazole-4-carboxamide <=> N-(5'-Phospho-D-1'-ribulosylformimino)-5-amino-1-(5''-phospho-D-ribosyl)-4-imidazolecarboxamide (R04640, EC 5.3.1.16). Catalysed by phosphoribosyl isomerase A: hisA (CAPP_07680).
(5) N-(5'-Phospho-D-1'-ribulosylformimino)-5-amino-1-(5''-phospho-D-ribosyl)-4-imidazolecarboxamide => D-erythro-1-(Imidazol-4-yl)glycerol 3-phosphate. N-(5'-Phospho-D-1'-ribulosylformimino)-5-amino-1-(5''-phospho-D-ribosyl)-4-imidazolecarboxamide + L-Glutamine <=> D-erythro-1-(Imidazol-4-yl)glycerol 3-phosphate + 1-(5'-Phosphoribosyl)-5-amino-4-imidazolecarboxamide + L-Glutamate (R04558, EC 4.3.2.10). Catalysed by imidazole glycerol-phosphate synthase subunit HisF: hisF (CAPP_07670); imidazole glycerol-phosphate synthase subunit HisH: hisH (CAPP_07685).
(6) D-erythro-1-(Imidazol-4-yl)glycerol 3-phosphate => 3-(Imidazol-4-yl)-2-oxopropyl phosphate. D-erythro-1-(Imidazol-4-yl)glycerol 3-phosphate <=> 3-(Imidazol-4-yl)-2-oxopropyl phosphate + H2O (R03457, EC 4.2.1.19). Catalysed by imidazoleglycerol-phosphate dehydratase: hisB (CAPP_07705).
(7) 3-(Imidazol-4-yl)-2-oxopropyl phosphate <=> L-Histidinol phosphate. L-Histidinol phosphate + 2-Oxoglutarate <=> 3-(Imidazol-4-yl)-2-oxopropyl phosphate + L-Glutamate (R03243, EC 2.6.1.9). Catalysed by histidinol-phosphate aminotransferase: pat (CAPP_00460), hisC (CAPP_07710).
(8) L-Histidinol phosphate => L-Histidinol. L-Histidinol phosphate + H2O <=> L-Histidinol + Orthophosphate (R03013, EC 3.1.3.15). Catalysed by histidinol-phosphatase: hisN (CAPP_02915).
(9) L-Histidinol => L-Histidinal. L-Histidinol + NAD+ <=> L-Histidinal + NADH + H+ (R03012, EC 1.1.1.23). Catalysed by histidinol dehydrogenase: hisD (CAPP_07715).
(10) L-Histidinal => L-Histidine. L-Histidinal + H2O + NAD+ <=> L-Histidine + NADH + H+ (R01163, EC 1.1.1.23). Catalysed by histidinol dehydrogenase: hisD.

[Modules complete in this genome]
Histidine biosynthesis, PRPP => histidine (M00026)
